Organism: Luteimonas cucumeris. Proteins placed by automatic annotation (unreviewed entries).

Sub-pathway: 5-phospho-alpha-D-ribose 1-diphosphate from D-ribose 5-phosphate (route I)
Step 1 of 1: ribose-phosphate diphosphokinase (EC 2.7.6.1). Genes: prs (IP90_02495, A0A562L025)
  D-ribose 5-phosphate + ATP = 5-phospho-alpha-D-ribose 1-diphosphate + AMP + H(+) [RHEA:15609]

Pathway: 5-phospho-alpha-D-ribose 1-diphosphate biosynthesis (metabolic intermediate biosynthesis) in Luteimonas cucumeris.
